# Citrate cycle (TCA cycle) - Thauera humireducens Piv1
KEGG pathway thau00020
Organism: Thauera humireducens Piv1 (Prokaryotes > Bacteria > Betaproteobacteria > Thauera)
Projected from a reference pathway through KEGG orthologs, so not all of it need apply to this organism.
Class: Metabolism > Carbohydrate metabolism

[Citrate cycle (TCA cycle, Krebs cycle) (module M00009, complete in this genome)]
Step 1: Acetyl-CoA + Oxaloacetate <=> Citrate. Citrate + CoA <=> Acetyl-CoA + H2O + Oxaloacetate (R00351, EC 2.3.3.1). Catalysed by citrate synthase: gltA (C4PIVTH_3344).
Step 2: Citrate <=> Isocitrate. Citrate <=> cis-Aconitate + H2O (R01325, EC 4.2.1.3). Catalysed by aconitate hydratase 2 / 2-methylisocitrate dehydratase: acnB (C4PIVTH_3323). Then: Isocitrate <=> cis-Aconitate + H2O (R01900, EC 4.2.1.3). Catalysed by aconitate hydratase 2 / 2-methylisocitrate dehydratase: acnB. Alternatively: Citrate <=> Isocitrate (R01324, EC 4.2.1.3). Catalysed by aconitate hydratase 2 / 2-methylisocitrate dehydratase: acnB.
Step 3: Isocitrate => 2-Oxoglutarate. Isocitrate + NADP+ <=> Oxalosuccinate + NADPH + H+ (R01899, EC 1.1.1.42). Catalysed by isocitrate dehydrogenase: icd (C4PIVTH_1301). Then: Oxalosuccinate <=> 2-Oxoglutarate + CO2 (R00268, EC 1.1.1.42). Catalysed by isocitrate dehydrogenase: icd. Alternatively: Isocitrate + NADP+ <=> 2-Oxoglutarate + CO2 + NADPH + H+ (R00267, EC 1.1.1.42). Catalysed by isocitrate dehydrogenase: icd.
Step 4: 2-Oxoglutarate + Enzyme N6-(lipoyl)lysine => [Dihydrolipoyllysine-residue succinyltransferase] S-succinyldihydrolipoyllysine. 2-Oxoglutarate + Thiamin diphosphate <=> 3-Carboxy-1-hydroxypropyl-ThPP + CO2 (R00621, EC 1.2.4.2). Catalysed by 2-oxoglutarate dehydrogenase E1 component: sucA (C4PIVTH_3345). Then: 3-Carboxy-1-hydroxypropyl-ThPP + Enzyme N6-(lipoyl)lysine <=> [Dihydrolipoyllysine-residue succinyltransferase] S-succinyldihydrolipoyllysine + Thiamin diphosphate (R03316, EC 1.2.4.2). Catalysed by 2-oxoglutarate dehydrogenase E1 component: sucA. Alternatively: 2-Oxoglutarate + Enzyme N6-(lipoyl)lysine <=> [Dihydrolipoyllysine-residue succinyltransferase] S-succinyldihydrolipoyllysine + CO2 (R01700, EC 1.2.4.2). Catalysed by 2-oxoglutarate dehydrogenase E1 component: sucA.
Step 5: [Dihydrolipoyllysine-residue succinyltransferase] S-succinyldihydrolipoyllysine <=> Succinyl-CoA + Enzyme N6-(dihydrolipoyl)lysine. Succinyl-CoA + Enzyme N6-(dihydrolipoyl)lysine <=> CoA + [Dihydrolipoyllysine-residue succinyltransferase] S-succinyldihydrolipoyllysine (R02570, EC 2.3.1.61). Catalysed by 2-oxoglutarate dehydrogenase E2 component (dihydrolipoamide succinyltransferase): sucB (C4PIVTH_3346).
Step 6: Enzyme N6-(dihydrolipoyl)lysine <=> Enzyme N6-(lipoyl)lysine. Enzyme N6-(dihydrolipoyl)lysine + NAD+ <=> Enzyme N6-(lipoyl)lysine + NADH + H+ (R07618, EC 1.8.1.4). Catalysed by dihydrolipoyl dehydrogenase: lpd (C4PIVTH_0030), C4PIVTH_2624, odhL (C4PIVTH_3347).
Step 7: Succinyl-CoA <=> Succinate. ATP + Succinate + CoA <=> ADP + Orthophosphate + Succinyl-CoA (R00405, EC 6.2.1.5). Catalysed by succinyl-CoA synthetase alpha subunit: sucD (C4PIVTH_0579); succinyl-CoA synthetase beta subunit: sucC (C4PIVTH_0580). Alternatively: Succinyl-CoA + Acetate <=> Acetyl-CoA + Succinate (R10343, EC 2.8.3.18). Catalysed by succinyl-CoA:acetate CoA-transferase: C4PIVTH_2452.
Step 8: Succinate <=> Fumarate. Quinone + Succinate <=> Hydroquinone + Fumarate (R02164, EC 1.3.5.1). Catalysed by succinate dehydrogenase flavoprotein subunit: sdhA (C4PIVTH_3341); succinate dehydrogenase iron-sulfur subunit: sdhB (C4PIVTH_2900), sdhB (C4PIVTH_3342); succinate dehydrogenase cytochrome b subunit: C4PIVTH_2898, sdhC (C4PIVTH_3339); succinate dehydrogenase membrane anchor subunit: C4PIVTH_2899, sdhD (C4PIVTH_3340).
Step 9: Fumarate <=> (S)-Malate. (S)-Malate <=> Fumarate + H2O (R01082, EC 4.2.1.2). Catalysed by fumarate hydratase, class I: C4PIVTH_3459.
Step 10: (S)-Malate <=> Oxaloacetate. (S)-Malate + NAD+ <=> Oxaloacetate + NADH + H+ (R00342, EC 1.1.1.37). Catalysed by malate dehydrogenase: mdh (C4PIVTH_3337).

[Pyruvate oxidation, pyruvate => acetyl-CoA (module M00307, complete in this genome)]
Step 1: Pyruvate + Thiamin diphosphate => 2-(alpha-Hydroxyethyl)thiamine diphosphate. Pyruvate + Thiamin diphosphate <=> 2-(alpha-Hydroxyethyl)thiamine diphosphate + CO2 (R00014, EC 1.2.4.1). Catalysed by pyruvate dehydrogenase E1 component subunit alpha: pdhA (C4PIVTH_0396); pyruvate dehydrogenase E1 component subunit beta: C4PIVTH_0395; pyruvate dehydrogenase E1 component: aceE (C4PIVTH_0028).
Step 2: 2-(alpha-Hydroxyethyl)thiamine diphosphate + Enzyme N6-(lipoyl)lysine <=> [Dihydrolipoyllysine-residue acetyltransferase] S-acetyldihydrolipoyllysine + Thiamin diphosphate (R03270, EC 1.2.4.1). Catalysed by pyruvate dehydrogenase E1 component subunit alpha: pdhA; pyruvate dehydrogenase E1 component subunit beta: C4PIVTH_0395; pyruvate dehydrogenase E1 component: aceE.
Step 3: [Dihydrolipoyllysine-residue acetyltransferase] S-acetyldihydrolipoyllysine <=> Acetyl-CoA + Enzyme N6-(dihydrolipoyl)lysine. Acetyl-CoA + Enzyme N6-(dihydrolipoyl)lysine <=> CoA + [Dihydrolipoyllysine-residue acetyltransferase] S-acetyldihydrolipoyllysine (R02569, EC 2.3.1.12). Catalysed by pyruvate dehydrogenase E2 component (dihydrolipoyllysine-residue acetyltransferase): aceF (C4PIVTH_0029), C4PIVTH_0394.
Alternative to steps 1-3: Pyruvate => Acetyl-CoA. Pyruvate + CoA + NAD+ <=> Acetyl-CoA + CO2 + NADH + H+ (R00209, EC 1.2.1.104). Catalysed by pyruvate dehydrogenase E1 component subunit alpha: pdhA; pyruvate dehydrogenase E1 component subunit beta: C4PIVTH_0395; pyruvate dehydrogenase E1 component: aceE; dihydrolipoyl dehydrogenase: lpd, C4PIVTH_2624, odhL; pyruvate dehydrogenase E2 component (dihydrolipoyllysine-residue acetyltransferase): aceF, C4PIVTH_0394.
Step 4: Enzyme N6-(dihydrolipoyl)lysine <=> Enzyme N6-(lipoyl)lysine. Reaction R07618 (lpd, C4PIVTH_2624, odhL), as in step 6 of module M00009.

[Further reactions]
Oxaloacetate => Phosphoenolpyruvate. GTP + Oxaloacetate <=> GDP + Phosphoenolpyruvate + CO2 (R00431, EC 4.1.1.32). Catalysed by phosphoenolpyruvate carboxykinase (GTP): pckG (C4PIVTH_2104).
Oxaloacetate => Phosphoenolpyruvate. ITP + Oxaloacetate <=> IDP + Phosphoenolpyruvate + CO2 (R00726, EC 4.1.1.32). Catalysed by phosphoenolpyruvate carboxykinase (GTP): pckG.

[Modules complete in this genome]
Citrate cycle, first carbon oxidation, oxaloacetate => 2-oxoglutarate (M00010)
Citrate cycle, second carbon oxidation, 2-oxoglutarate => oxaloacetate (M00011)
Gluconeogenesis, oxaloacetate => fructose-6P (M00003)
Citrate cycle (TCA cycle, Krebs cycle) (M00009)
Pyruvate oxidation, pyruvate => acetyl-CoA (M00307)
